Organism: Cyclobacterium lianum. Proteins placed by automatic annotation (unreviewed entries).

Sub-pathway: protoheme from protoporphyrin-IX
Step 1 of 1: protoporphyrin ferrochelatase (EC 4.98.1.1); coproporphyrin ferrochelatase (EC 4.99.1.9). Genes: hemH (SAMN04488057_1285, A0A1M7QUP0)
  heme b + 2 H(+) = protoporphyrin IX + Fe(2+) [RHEA:22584]
  Fe-coproporphyrin III + 2 H(+) = coproporphyrin III + Fe(2+) [RHEA:49572]

Pathway: protoheme biosynthesis (porphyrin-containing compound metabolism) in Cyclobacterium lianum.
